Pathway: Oxidative phosphorylation - Sphingobacterium thalpophilum
KEGG pathway stha00190
Organism: Sphingobacterium thalpophilum (Prokaryotes > Bacteria > Bacteroidota > Sphingobacterium)
The steps and any description are KEGG's general ones. This genome's genes are matched to them by orthology.
Class: Metabolism > Energy metabolism

Reactions:
  Ubiquinone + NADH + H+ => Ubiquinol + NAD+. Ubiquinone + NADH + H+ + 4 H+ <=> Ubiquinol + NAD+ + 4 H+ (R11945, EC 7.1.1.2). Catalysed by NADH-quinone oxidoreductase subunit A: ndhC_1 (NCTC11429_00722), ndhC_2 (NCTC11429_01702); NADH-quinone oxidoreductase subunit B: ndhK1 (NCTC11429_00721), nqo6 (NCTC11429_01703); NADH-quinone oxidoreductase subunit C: nqo5 (NCTC11429_01704).

Modules complete in this genome:
  NADH:quinone oxidoreductase, prokaryotes (M00144)
  Cytochrome c oxidase, prokaryotes (M00155)
  F-type ATPase, prokaryotes and chloroplasts (M00157)
